# Protein export - Phyllobacterium zundukense
KEGG pathway pht03060
Organism: Phyllobacterium zundukense (Prokaryotes > Bacteria > Alphaproteobacteria > Phyllobacterium)
The steps and any description are KEGG's general ones. This genome's genes are matched to them by orthology.
Class: Genetic Information Processing > Folding, sorting and degradation

Genes
BLM14_09450: preprotein translocase subunit SecY [K03076]
BLM14_09620: preprotein translocase subunit SecE [K03073]
BLM14_08355: preprotein translocase subunit SecG [K03075]
BLM14_05285: protein translocase subunit SecDF [K12257]
BLM14_07600: protein translocase subunit SecDF [K12257]
BLM14_07595: preprotein translocase subunit YajC [K03210]
BLM14_15940: membrane protein insertase YidC [K03217]
BLM14_02430: preprotein translocase subunit SecA [K03070; EC 7.4.2.8]
BLM14_18855: protein-export chaperone SecB [K03071]
BLM14_00070: signal recognition particle protein [K03106; EC 3.6.5.4]
ffs (BLM14_15355): signal recognition particle sRNA small type [K01983]
BLM14_19160: signal recognition particle-docking protein FtsY [K03110]
tatA (BLM14_07550): Sec-independent protein translocase TatA [K03116]
BLM14_07555: twin arginine-targeting protein translocase TatB [K03117]
BLM14_07560: twin arginine-targeting protein translocase TatC [K03118]
BLM14_11625: signal peptidase I [K03100; EC 3.4.21.89]
BLM14_16710: signal peptidase II [K03101; EC 3.4.23.36]
